Biotin metabolism in Caldicellulosiruptor owensensis (strain ATCC 700167 / DSM 13100 / OL)
Subsystem of Path2Models BMID000000141715, a genome-scale metabolic model of Caldicellulosiruptor owensensis (strain ATCC 700167 / DSM 13100 / OL). It holds 11 reactions and 10 genes.
The model assigns no subsystems; reactions are grouped by the KEGG pathway of their KEGG reaction, so a group may be only a fragment of its pathway. Arrows are two-way because the pipeline did not curate directions.

reaction | equation | compartment | EC | gene rule | PMID
Biotinyl-5'-AMP:apo-[carboxylase] ligase (AMP-forming) | H(+) + AMP + Holo-[carboxylase] ⇌ biotinyl-5'-AMP + Apo-[carboxylase] | intracellular | 6.3.4.10, 6.3.4.11, 6.3.4.15, 6.3.4.9 | Calow_0146 | -
biotin:CoA ligase (AMP-forming) | H(+) + ATP + biotin ⇌ diphosphate(3-) + biotinyl-5'-AMP | intracellular | 6.2.1.11, 6.3.4.10, 6.3.4.11, 6.3.4.15, 6.3.4.9 | Calow_0146 | -
dethiobiotin:sulfur sulfurtransferase | 2 H(+) + dethiobiotin(1-) + 2 S-adenosyl-L-methionine + 2 e(-) + a sulfur acceptor ⇌ biotin + 2 5'-deoxyadenosine + 2 L-methionine zwitterion | intracellular | 2.8.1.6 | Calow_2139 or Calow_2204 | -
7,8-Diaminononanoate:carbon-dioxide cyclo-ligase | 3 H(+) + dethiobiotin(1-) + ADP + phosphate ⇌ 7,8-diaminononanoate cation + CO(2) + ATP | intracellular | 6.3.3.3 | Calow_2141 or MetaCyc_GHVV_2189_MONOMER | -
glutaryl-[acp]-methyl-ester:malonyl-[acyl-carrier protein] C-acyltransferase (decarboxylating) | CO(2) + holo-[acyl-carrier protein] + 3-Ketopimeloyl-[acp] methyl ester ⇌ carboxyacetyl-[acyl-carrier protein] + Glutaryl-[acp] methyl ester | intracellular | 2.3.1.179, 2.3.1.41 | Calow_0971 | -
malonyl-[acyl-carrier protein]-methyl-ester:malonyl-[acyl-carrier protein] C-acyltransferase | CO(2) + holo-[acyl-carrier protein] + 3-Ketoglutaryl-[acp] methyl ester ⇌ carboxyacetyl-[acyl-carrier protein] + Malonyl-[acp] methyl ester | intracellular | 2.3.1.179, 2.3.1.41 | Calow_0971 | -
S-Adenosyl-L-methionine:8-amino-7-oxononanoate aminotransferase | 8-amino-7-oxononanoic acid zwitterion + S-adenosyl-L-methionine ⇌ 7,8-diaminononanoate cation + S-adenosyl-4-methylthio-2-oxobutanoate | intracellular | 2.6.1.62 | Calow_2140 or MetaCyc_GHVV_2188_MONOMER | -
3-hydroxyglutaryl-[acp]-methyl-ester:NADP+ oxidoreductase | H(+) + NADPH + 3-Ketoglutaryl-[acp] methyl ester ⇌ NADP(+) + 3-Hydroxyglutaryl-[acp] methyl ester | intracellular | 1.1.1.100 | Calow_0969 | -
3-hydroxyglutaryl-[acp]-methyl-ester hydro-lyase | H2O + Enoylglutaryl-[acp] methyl ester ⇌ 3-Hydroxyglutaryl-[acp] methyl ester | intracellular | 4.2.1.59 | Calow_1733 | -
3-hydroxypimeloyl-[acp]-methyl-ester:NADP+ oxidoreductase | H(+) + NADPH + 3-Ketopimeloyl-[acp] methyl ester ⇌ NADP(+) + 3-Hydroxypimeloyl-[acp] methyl ester | intracellular | 1.1.1.100 | Calow_0969 | -
3-hydroxypimeloyl-[acp]-methyl-ester hydro-lyase | H2O + Enoylpimeloyl-[acp] methyl ester ⇌ 3-Hydroxypimeloyl-[acp] methyl ester | intracellular | 4.2.1.59 | Calow_1733 | -